Organism: Erigeron canadensis
Source: MapMan bin assignment (PLAZA 5.0)

Genes assigned to this bin (1):
- ECA234G1166

MapMan bin: Amino acid metabolism > degradation > cysteine > sulfur dioxygenase
Identifier: 4.2.6.2
Parent bin: Amino acid metabolism > degradation > cysteine
